# Vesicle trafficking > endocytic trafficking > ubiquitylated cargo adaptation

Organism: Triticum dicoccoides
Source: MapMan bin assignment (PLAZA 5.0)

Vesicle trafficking > endocytic trafficking > ubiquitylated cargo adaptation > ubiquitin adaptor protein (TOL) (21):
LOC119335235 TRIDC4BG015780 LOC119329528 LOC119275547 LOC119277438 LOC119337597 LOC119329358 LOC119361691 LOC119267676 TRIDC4AG034060 LOC119273317 TRIDC5AG059730 TRIDC1AG044320 LOC119269436 LOC119312014 TRIDC7BG003090 LOC119352682 LOC119348679 LOC119327979 TRIDC6AG040950 LOC119326713

Vesicle trafficking > endocytic trafficking > ubiquitylated cargo adaptation > cargo deubiquitination (9):
- TRIDC1AG025150
- TRIDC1BG030190
- LOC119276457 (AMSH-like ubiquitin thioesterase 2)
- LOC119268047 (AMSH-like ubiquitin thioesterase 3)
- LOC119268558 (AMSH-like ubiquitin thioesterase 2)
- LOC119275948 (AMSH-like ubiquitin thioesterase 3)
- LOC119294905 (AMSH-like ubiquitin thioesterase 2)
- LOC119286811 (AMSH-like ubiquitin thioesterase 3)
- TRIDC1AG026670

Identifier: 22.4.3
Parent bin: Vesicle trafficking > endocytic trafficking
Child terms with annotated genes: Vesicle trafficking > endocytic trafficking > ubiquitylated cargo adaptation > ubiquitin adaptor protein (TOL) (21); Vesicle trafficking > endocytic trafficking > ubiquitylated cargo adaptation > cargo deubiquitination (9)
